# Photosynthesis > photophosphorylation > linear electron flow > ferredoxin-NADP reductase (FNR) activity > FNR membrane-tethering > FNR-interacting protein (TIC62)

Organism: Beta vulgaris subsp. vulgaris
Source: MapMan bin assignment (MapMan store resource 534)

Genes assigned to this bin (1):
- bv9_217930_tufz

Identifier: 1.1.5.2.2.2
Parent bin: Photosynthesis > photophosphorylation > linear electron flow > ferredoxin-NADP reductase (FNR) activity > FNR membrane-tethering
